One subsystem of EMBL GEMs Thorsellia anophelis DSM 18579, a genome-scale metabolic model of Thorsellia anophelis DSM 18579: 117 reactions and 111 genes.
The model file names no subsystems; reactions are grouped by the subsystem or pathway that their identifiers have in BiGG, VMH, KEGG or MetaCyc, so a group may be only a fragment of its pathway.

1. 4-amino-4-deoxychorismate synthase, EC 2.6.1.85
   Chorismate + L-Glutamine → 4-amino-4-deoxychorismate + L-Glutamate  (cytosol)
   Genes: WP_093317957.1 and WP_093321856.1

2. 4-aminobenzoate synthase, EC 4.1.3.38
   4-amino-4-deoxychorismate → 4-Aminobenzoate + H+ + Pyruvate  (cytosol)
   Genes: WP_093318447.1 or WP_093318448.1

3. Dihydropteroate synthase, EC 2.5.1.15
   4-Aminobenzoate + 6-hydroxymethyl-dihydropterin pyrophosphate → Dihydropteroate + Diphosphate  (cytosol)
   Genes: WP_093319903.1

4. Dihydrofolate synthase, EC 6.3.2.17
   ATP + Dihydropteroate + L-Glutamate → ADP + 7,8-Dihydrofolate + H+ + Phosphate  (cytosol)
   Genes: WP_093317192.1

5. Dihydrofolate reductase, EC 1.5.1.3
   7,8-Dihydrofolate + H+ + NADPH ⇌ NADP+ + 5,6,7,8-Tetrahydrofolate  (cytosol)
   Genes: WP_093321695.1

6. 1-deoxy-D-xylulose 5-phosphate synthase, EC 2.2.1.7
   Glyceraldehyde 3-phosphate + H+ + Pyruvate → CO2 + 1-deoxy-D-xylulose 5-phosphate  (cytosol)
   Genes: WP_093317379.1

7. 1-deoxy-D-xylulose reductoisomerase, EC 1.1.1.267
   1-deoxy-D-xylulose 5-phosphate + H+ + NADPH → 2-C-methyl-D-erythritol 4-phosphate + NADP+  (cytosol)
   Genes: WP_093317111.1

8. 2-C-methyl-D-erythritol 4-phosphate cytidylyltransferase, EC 2.7.7.60
   2-C-methyl-D-erythritol 4-phosphate + CTP + H+ → 4-(cytidine 5'-diphospho)-2-C-methyl-D-erythritol + Diphosphate  (cytosol)
   Genes: WP_093319326.1

9. 4-(cytidine 5'-diphospho)-2-C-methyl-D-erythritol kinase, EC 2.7.1.148
   4-(cytidine 5'-diphospho)-2-C-methyl-D-erythritol + ATP → 2-phospho-4-(cytidine 5'-diphospho)-2-C-methyl-D-erythritol + ADP + H+  (cytosol)
   Genes: WP_093321745.1

10. 2-C-methyl-D-erythritol 2,4-cyclodiphosphate synthase, EC 4.6.1.12
   2-phospho-4-(cytidine 5'-diphospho)-2-C-methyl-D-erythritol → 2-C-methyl-D-erythritol 2,4-cyclodiphosphate + CMP  (cytosol)
   Genes: WP_093319329.1

11. 2C-methyl-D-erythritol 2,4 cyclodiphosphate dehydratase
   2-C-methyl-D-erythritol 2,4-cyclodiphosphate + NADH → 1-hydroxy-2-methyl-2-(E)-butenyl 4-diphosphate + H2O + NAD+  (cytosol)
   Genes: WP_093316922.1

12. 1-hydroxy-2-methyl-2-(E)-butenyl 4-diphosphate reductase (dmpp), EC 1.17.1.2
   H+ + 1-hydroxy-2-methyl-2-(E)-butenyl 4-diphosphate + NADH → Dimethylallyl diphosphate + H2O + NAD+  (cytosol)
   Genes: WP_093316551.1 or WP_093317726.1

13. Dimethylallyltranstransferase, EC 2.5.1.1
   Dimethylallyl diphosphate + Isopentenyl diphosphate → Geranyl diphosphate + Diphosphate  (cytosol)
   Genes: WP_093316886.1

14. Geranyltranstransferase, EC 2.5.1.10
   Geranyl diphosphate + Isopentenyl diphosphate → Farnesyl diphosphate + Diphosphate  (cytosol)
   Genes: WP_093316886.1

15. Heme O synthase, EC 2.5.1.-
   Farnesyl diphosphate + H2O + Protoheme → Heme O + Diphosphate  (cytosol)
   Genes: WP_093320344.1

16. Octaprenyl pyrophosphate synthase, EC 2.5.1.90
   Farnesyl diphosphate + 5 Isopentenyl diphosphate → All-trans-Octaprenyl diphosphate + 5 Diphosphate  (cytosol)
   Genes: WP_093317315.1

17. 1,4-dihydroxy-2-naphthoate octaprenyltransferase
   1,4-Dihydroxy-2-naphthoate + All-trans-Octaprenyl diphosphate → 2-Demethylmenaquinone 8 + CO2 + H+ + Diphosphate  (cytosol)

18. S-adenosylmethione:2-demethylmenaquinone methyltransferase
   2-Demethylmenaquinone 8 + S-Adenosyl-L-methionine → S-Adenosyl-L-homocysteine + H+ + Menaquinone 8  (cytosol)
   Genes: WP_093317033.1 or WP_093317664.1

19. Hydroxybenzoate octaprenyltransferase, EC 2.5.1.39
   4-Hydroxybenzoate + All-trans-Octaprenyl diphosphate → 3-Octaprenyl-4-hydroxybenzoate + Diphosphate  (cytosol)
   Genes: WP_093316535.1

20. Octaprenyl-hydroxybenzoate decarboxylase, EC 4.1.1.98
   3-Octaprenyl-4-hydroxybenzoate + H+ → 2-Octaprenylphenol + CO2  (cytosol)
   Genes: WP_093316582.1 or WP_093321967.1 or (WP_093316582.1 and WP_093321967.1)

21. 2-Octaprenylphenol hydroxylase
   2-Octaprenylphenol + 0.5 O2 → 2-Octaprenyl-6-hydroxyphenol  (cytosol)
   Genes: WP_093317661.1

22. Undecaprenyl diphosphate synthase, EC 2.5.1, 2.5.1.31, 2.5.1.
   Farnesyl diphosphate + 8 Isopentenyl diphosphate → 8 Diphosphate + Undecaprenyl diphosphate  (cytosol)
   Genes: WP_093317113.1

23. 1-hydroxy-2-methyl-2-(E)-butenyl 4-diphosphate reductase (ipdp), EC 1.17.1.2
   H+ + 1-hydroxy-2-methyl-2-(E)-butenyl 4-diphosphate + NADH → H2O + Isopentenyl diphosphate + NAD+  (cytosol)
   Genes: WP_093316551.1 or WP_093317726.1

24. 2C-methyl-D-erythritol 2,4 cyclodiphosphate dehydratase
   2-C-methyl-D-erythritol 2,4-cyclodiphosphate + 2 Flavodoxin reduced + H+ → 2 Flavodoxin semi oxidized + 1-hydroxy-2-methyl-2-(E)-butenyl 4-diphosphate + H2O  (cytosol)
   Genes: (WP_093316922.1 and WP_093317749.1) or (WP_093316922.1 and WP_093321451.1)

25. Pyridoxine 5'-phosphate synthase
   1-deoxy-D-xylulose 5-phosphate + NAD+ + O-Phospho-4-hydroxy-L-threonine → CO2 + H+ + 2 H2O + NADH + Pyridoxine 5'-phosphate + Phosphate  (cytosol)
   Genes: WP_093317622.1 and WP_093318073.1

26. Pyridoxine 5'-phosphate oxidase, EC 1.4.3.5
   O2 + Pyridoxine 5'-phosphate → Hydrogen peroxide + Pyridoxal 5'-phosphate  (cytosol)
   Genes: WP_093317075.1

27. D-alanine transaminase
   D-Alanine + Pyridoxal 5'-phosphate → Pyridoxamine 5'-phosphate + Pyruvate  (cytosol)
   Genes: WP_093318459.1 or WP_093320407.1

28. Pyridoxamine 5'-phosphate oxidase, EC 1.4.3.5
   H2O + O2 + Pyridoxamine 5'-phosphate → Hydrogen peroxide + Ammonium + Pyridoxal 5'-phosphate  (cytosol)
   Genes: WP_093317075.1

29. Alanine transaminase
   L-Alanine + Pyridoxal 5'-phosphate → Pyridoxamine 5'-phosphate + Pyruvate  (cytosol)
   Genes: WP_093318459.1 or WP_093320407.1

30. Pyridoxal 5-phosphate phosphatase, EC 3.1.3.74
   H2O + Pyridoxal 5'-phosphate → Phosphate + Pyridoxal  (cytosol)
   Genes: WP_093316620.1 or WP_093317374.1 or WP_093319543.1 or WP_093319707.1

31. Pyridoxal kinase, EC 2.7.1.35
   ATP + Pyridoxal → ADP + H+ + Pyridoxal 5'-phosphate  (cytosol)
   Genes: WP_093317374.1

32. Pyridoxine 5-phosphate phosphatase, EC 3.1.3.74
   H2O + Pyridoxine 5'-phosphate → Phosphate + Pyridoxine  (cytosol)
   Genes: WP_093317374.1 or WP_093319543.1

33. Pyridoxine kinase, EC 2.7.1.35
   ATP + Pyridoxine → ADP + H+ + Pyridoxine 5'-phosphate  (cytosol)
   Genes: WP_093317374.1

34. Gamma-glutamylcysteine synthetase, EC 6.3.2.2
   ATP + L-Cysteine + L-Glutamate → ADP + Gamma-L-Glutamyl-L-cysteine + H+ + Phosphate  (cytosol)
   Genes: WP_093317063.1

35. Glutathione synthetase, EC 6.3.2.3
   ATP + Gamma-L-Glutamyl-L-cysteine + Glycine → ADP + Reduced glutathione + H+ + Phosphate  (cytosol)
   Genes: WP_093321001.1

36. Glutathione oxidoreductase, EC 1.8.1.7
   Oxidized glutathione + H+ + NADPH ⇌ 2 Reduced glutathione + NADP+  (cytosol)
   Genes: WP_093321243.1

37. Glutamyl-tRNA synthetase, EC 6.1.1.24
   ATP + L-Glutamate + TRNA (Glu) → AMP + L-Glutamyl-tRNA(Glu) + Diphosphate  (cytosol)
   Genes: WP_093317280.1

38. Glutamyl-tRNA reductase, EC 1.2.1.70
   L-Glutamyl-tRNA(Glu) + H+ + NADPH → L-Glutamate 1-semialdehyde + NADP+ + TRNA (Glu)  (cytosol)
   Genes: WP_093321754.1

39. Glutamate-1-semialdehyde aminotransferase, EC 5.4.3.8
   L-Glutamate 1-semialdehyde ⇌ 5-Amino-4-oxopentanoate  (cytosol)
   Genes: WP_093321238.1

40. Porphobilinogen synthase, EC 4.2.1.24
   2 5-Amino-4-oxopentanoate → H+ + 2 H2O + Porphobilinogen  (cytosol)
   Genes: WP_093318316.1

41. Hydroxymethylbilane synthase, EC 4.3.1.8
   H2O + 4 Porphobilinogen → Hydroxymethylbilane + 4 Ammonium  (cytosol)
   Genes: WP_093317755.1

42. Uroporphyrinogen-III synthase, EC 4.2.1.75
   Hydroxymethylbilane → H2O + Uroporphyrinogen III  (cytosol)
   Genes: WP_093317754.1

43. Uroporphyrinogen decarboxylase (uroporphyrinogen III), EC 4.1.1.37
   4 H+ + Uroporphyrinogen III → 4 CO2 + Coproporphyrinogen III  (cytosol)
   Genes: WP_093317057.1

44. Coproporphyrinogen oxidase (O2 required), EC 1.3.3.3
   Coproporphyrinogen III + 2 H+ + O2 → 2 CO2 + 2 H2O + Protoporphyrinogen IX  (cytosol)
   Genes: WP_093321039.1

45. Protoporphyrinogen oxidase (aerobic), EC 1.3.3.4
   1.5 O2 + Protoporphyrinogen IX → 3 H2O + Protoporphyrin  (cytosol)
   Genes: WP_093317088.1 or WP_093321760.1 or WP_093321911.1

46. Ferrochelatase, EC 4.99.1.1
   Fe2+ + Protoporphyrin → 2 H+ + Protoheme  (cytosol)
   Genes: WP_093316545.1

47. Protoporphyrinogen oxidase (anaerobic), EC 1.3.3.4
   3 Fumarate + Protoporphyrinogen IX → Protoporphyrin + 3 Succinate  (cytosol)
   Genes: WP_093321911.1

48. Oxygen Independent coproporphyrinogen-III oxidase, EC 1.3.99.22
   2 S-Adenosyl-L-methionine + Coproporphyrinogen III → 2 CO2 + 2 5'-Deoxyadenosine + 2 L-Methionine + Protoporphyrinogen IX  (cytosol)
   Genes: WP_093316796.1 or WP_093319340.1

49. 5'-deoxyadenosine nuclosidase
   5'-Deoxyadenosine + H2O → 5'-deoxyribose + Adenine  (cytosol)
   Genes: WP_093317329.1

50. O-Phospho-4-hydroxy-L-threonine:2-oxoglutarate aminotransferase, EC 2.6.1.52
   L-Glutamate + 2-Oxo-3-hydroxy-4-phosphobutanoate ⇌ 2-Oxoglutarate + O-Phospho-4-hydroxy-L-threonine  (cytosol)
   Genes: WP_093319121.1

51. 4-Hydroxy-L-threonine synthase, EC 4.2.3.1
   H2O + O-Phospho-4-hydroxy-L-threonine → 4-Hydroxy-L-threonine + Phosphate  (cytosol)
   Genes: WP_093316445.1

52. 4-Hydroxy-L-threonine kinase, EC 2.7.1
   4-Hydroxy-L-threonine + ATP → ADP + H+ + O-Phospho-4-hydroxy-L-threonine  (cytosol)
   Genes: WP_093318523.1

53. S-adenosylmethione:2-demthylmenaquinole methyltransferase (menaquinone 8), EC 2.1.1.163
   2-Demethylmenaquinol 8 + S-Adenosyl-L-methionine → S-Adenosyl-L-homocysteine + H+ + Menaquinol 8  (cytosol)
   Genes: WP_093317664.1

54. 5-amino-6-(5-phosphoribosylamino)uracil reductase, EC 1.1.1.193
   5-Amino-6-(5'-phosphoribosylamino)uracil + H+ + NADPH → 5-Amino-6-(5'-phosphoribitylamino)uracil + NADP+  (cytosol)
   Genes: WP_093319681.1

55. Pyrimidine phosphatase, EC 3.1.3.-
   5-Amino-6-(5'-phosphoribitylamino)uracil + H2O → 4-(1-D-Ribitylamino)-5-aminouracil + Phosphate  (cytosol)

56. Riboflavin synthase, EC 2.5.1.78
   4-(1-D-Ribitylamino)-5-aminouracil + 3,4-dihydroxy-2-butanone 4-phosphate → 6,7-Dimethyl-8-(1-D-ribityl)lumazine + 2 H2O + Phosphate  (cytosol)
   Genes: WP_093318812.1 or WP_093319533.1 or (WP_093319533.1 and WP_093319535.1)

57. Riboflavin synthase, EC 2.5.1.9
   2 6,7-Dimethyl-8-(1-D-ribityl)lumazine → 4-(1-D-Ribitylamino)-5-aminouracil + Riboflavin  (cytosol)
   Genes: WP_093319533.1 or (WP_093319533.1 and WP_093319535.1)

58. Flavin reductase, EC 1.5.1.41
   H+ + NADPH + Riboflavin → NADP+ + Reduced riboflavin  (cytosol)
   Genes: WP_093321920.1

59. Flavin reductase (NAD), EC 1.5.1.41
   H+ + NADH + Riboflavin → NAD+ + Reduced riboflavin  (cytosol)
   Genes: WP_093321920.1

60. Riboflavin kinase, EC 2.7.1.26
   ATP + Riboflavin → ADP + FMN + H+  (cytosol)
   Genes: WP_093316937.1

61. FMN adenylyltransferase, EC 2.7.7.2
   ATP + FMN + H+ → FAD + Diphosphate  (cytosol)
   Genes: WP_093316937.1

62. FMN reductase, EC 1.5.1.42
   FMN + H+ + NADH → Reduced FMN + NAD+  (cytosol)
   Genes: WP_093321277.1 or WP_093321920.1

63. FMN reductase, EC 1.5.1.39
   FMN + H+ + NADPH → Reduced FMN + NADP+  (cytosol)
   Genes: WP_093321920.1

64. Aspartate 1-decarboxylase, EC 4.1.1.15
   L-Aspartate + H+ → Beta-Alanine + CO2  (cytosol)
   Genes: WP_093320281.1

65. Pantothenate synthase, EC 6.3.2.1
   Beta-Alanine + ATP + (R)-Pantoate → AMP + H+ + (R)-Pantothenate + Diphosphate  (cytosol)
   Genes: WP_093320284.1

66. Pantothenate kinase, EC 2.7.1.33
   ATP + (R)-Pantothenate → D-4'-Phosphopantothenate + ADP + H+  (cytosol)
   Genes: WP_093321977.1

67. Phosphopantothenate-cysteine ligase, EC 6.3.2.5
   D-4'-Phosphopantothenate + CTP + L-Cysteine → N-((R)-4-Phosphopantothenoyl)-L-cysteine + CMP + H+ + Diphosphate  (cytosol)
   Genes: WP_093318605.1

68. Phosphopantothenoylcysteine decarboxylase, EC 4.1.1.36
   N-((R)-4-Phosphopantothenoyl)-L-cysteine + H+ → CO2 + Pantetheine 4'-phosphate  (cytosol)
   Genes: WP_093318605.1

69. Pantetheine-phosphate adenylyltransferase, EC 2.7.7.3
   ATP + H+ + Pantetheine 4'-phosphate → Dephospho-CoA + Diphosphate  (cytosol)
   Genes: WP_093321061.1

70. Dephospho-CoA kinase, EC 2.7.1.24
   ATP + Dephospho-CoA → ADP + CoA + H+  (cytosol)
   Genes: WP_093316778.1

71. Biotin synthase, EC 2.8.1.6
   Dethiobiotin + 2 Sulfur ⇌ Biotin + Hydrogen sulfide  (cytosol)

72. Cobinamide adenyltransferase, EC 2.5.1.17
   ATP + Cobinamide + H+ ⇌ Adenosyl cobinamide + Inorganic triphosphate  (cytosol)
   Genes: WP_093320409.1

73. Cob(I)alamin adenosyltransferase, EC 2.5.1.17
   ATP + Cob(I)alamin + H+ ⇌ Adenosylcobalamin + Inorganic triphosphate  (cytosol)
   Genes: WP_093320409.1

74. Cobinamide adenyltransferase
   ATP + Cobinamide + H2O → Adenosyl cobinamide + Phosphate + Diphosphate  (cytosol)
   Genes: WP_093320409.1

75. Cob(I)alamin adenosyltransferase, EC 2.5.1.17
   ATP + Cob(I)alamin + H2O → Adenosylcobalamin + Phosphate + Diphosphate  (cytosol)
   Genes: WP_093320409.1

76. Chorismate pyruvate lyase, EC 4.1.3.40
   Chorismate → 4-Hydroxybenzoate + Pyruvate  (cytosol)
   Genes: WP_093316626.1

77. 3,4-Dihydroxy-2-butanone-4-phosphate synthase, EC 4.1.99.12
   D-Ribulose 5-phosphate → 3,4-dihydroxy-2-butanone 4-phosphate + Formate + H+  (cytosol)
   Genes: WP_093319678.1

78. 1,4-dihydroxy-2-napthoyl-CoA synthase
   H+ + O-Succinylbenzoyl-CoA → 1,4-dihydroxy-2-napthoyl-CoA + H2O  (cytosol)

79. 1,4-dihydroxy-2-napthoyl-CoA thioesterase
   1,4-dihydroxy-2-napthoyl-CoA + H2O → CoA + 1,4-Dihydroxy-2-naphthoate + H+  (cytosol)
   Genes: WP_093317848.1

80. Erythrose 4-phosphate dehydrogenase, EC 1.2.1.72
   D-Erythrose 4-phosphate + H2O + NAD+ ⇌ 4-Phospho-D-erythronate + 2 H+ + NADH  (cytosol)
   Genes: WP_093320839.1

81. Erythronate 4-phosphate (4per) dehydrogenase, EC 1.1.1.290
   4-Phospho-D-erythronate + NAD+ ⇌ H+ + NADH + 2-Oxo-3-hydroxy-4-phosphobutanoate  (cytosol)
   Genes: WP_093320660.1

82. FAD reductase, EC 1.5.1.45
   FAD + H+ + NADH → FADH2 + NAD+  (cytosol)
   Genes: WP_093321920.1

83. Fe(III) reduction
   FADH2 + 2 Fe3+ → FAD + 2 Fe2+ + 2 H+  (cytosol)
   Genes: WP_093321920.1

84. ISC [2Fe-2S] Synthesis II
   FADH2 + 2 Fe2+ + 2 IscS with bound sulfur + IscU with bound [2Fe-2S] cluster → FAD + 6 H+ + 2 IscS sulfur acceptor protein + IscU with two bound [2Fe-2S] clusters  (cytosol)
   Genes: WP_093318453.1 and WP_093318480.1 and WP_093318482.1

85. ISC Cysteine desulfuration
   L-Cysteine + IscS sulfur acceptor protein → L-Alanine + IscS with bound sulfur  (cytosol)
   Genes: WP_093318482.1

86. ISC [2Fe-2S] regeneration
   [2Fe-1S] desulfurated iron-sulfur cluster + IscS with bound sulfur + IscU scaffold protein → 4 H+ + IscS sulfur acceptor protein + IscU with bound [2Fe-2S] cluster  (cytosol)
   Genes: WP_093318480.1 and WP_093318482.1

87. ISC [2Fe-2S] Transfer
   4 H+ + IscU with bound [2Fe-2S] cluster → [2Fe-2S] iron-sulfur cluster + IscU scaffold protein  (cytosol)
   Genes: WP_093318478.1 and WP_093318480.1

88. Biotin synthase
   [2Fe-2S] iron-sulfur cluster + S-Adenosyl-L-methionine + Dethiobiotin → [2Fe-1S] desulfurated iron-sulfur cluster + Biotin + 5'-Deoxyadenosine + H+ + L-Methionine  (cytosol)

89. ISC [4Fe-4S] Reduction
   FADH2 + 2 H+ + IscU with two bound [2Fe-2S] clusters → FAD + IscU with bound [4Fe-4S] cluster  (cytosol)
   Genes: WP_093318480.1

90. ISC [4Fe-4S] Transfer
   4 H+ + IscU with bound [4Fe-4S] cluster → [4Fe-4S] iron-sulfur cluster + IscU scaffold protein  (cytosol)
   Genes: WP_093318478.1 and WP_093318480.1

91. Lipoate synthase
   [4Fe-4S] iron-sulfur cluster + 2 S-Adenosyl-L-methionine + H+ + NAD+ + Octanoate (protein bound) → [2Fe-2S] iron-sulfur cluster + 2 5'-Deoxyadenosine + 2 Fe2+ + Lipoate (protein bound) + 2 L-Methionine + NADH  (cytosol)
   Genes: WP_093318966.1

92. GDP diphosphokinase, EC 2.7.6.5
   ATP + GDP → AMP + H+ + Guanosine 3',5'-bis(diphosphate)  (cytosol)
   Genes: WP_093317355.1 or WP_093318765.1

93. Guanosine-3',5'-bis(diphosphate) 3'-diphosphatase, EC 3.1.7.2
   H2O + Guanosine 3',5'-bis(diphosphate) → GDP + Diphosphate  (cytosol)
   Genes: WP_093317355.1

94. GTP cyclohydrolase I, EC 3.5.4.16
   GTP + H2O → 2-Amino-4-hydroxy-6-(erythro-1,2,3-trihydroxypropyl)dihydropteridine triphosphate + Formate + H+  (cytosol)
   Genes: WP_093317984.1

95. Dihydroneopterin triphosphate pyrophosphatase, EC 3.6.1.67
   2-Amino-4-hydroxy-6-(erythro-1,2,3-trihydroxypropyl)dihydropteridine triphosphate + H2O → Dihydroneopterin monophosphate + H+ + Diphosphate  (cytosol)
   Genes: WP_093316962.1 or WP_093317823.1 or WP_093319716.1 or WP_093320791.1

96. Dihydroneopterin monophosphate dephosphorylase, EC 3.6.1.-
   Dihydroneopterin monophosphate + H2O → Dihydroneopterin + Phosphate  (cytosol)
   Genes: WP_093317823.1 or WP_093319716.1

97. Dihydroneopterin aldolase reversible, EC 4.1.2.25
   Dihydroneopterin ⇌ 6-hydroxymethyl dihydropterin + Glycolaldehyde  (cytosol)
   Genes: WP_093316563.1

98. 6-hydroxymethyl-dihydropterin pyrophosphokinase, EC 2.7.6.3
   6-hydroxymethyl dihydropterin + ATP → 6-hydroxymethyl-dihydropterin pyrophosphate + AMP + H+  (cytosol)
   Genes: WP_093316463.1

99. GTP diphosphokinase, EC 2.7.6.5
   ATP + GTP → AMP + Guanosine 3'-diphosphate 5'-triphosphate + H+  (cytosol)
   Genes: WP_093318765.1

100. Guanosine 3'-diphosphate 5'-triphosphate 3'-diphosphatase, EC 3.1.7.2
   Guanosine 3'-diphosphate 5'-triphosphate + H2O → GTP + Diphosphate  (cytosol)
   Genes: WP_093317355.1

101. Guanosine-5'-triphosphate,3'-diphosphate diphosphatase, EC 3.6.1.40
   Guanosine 3'-diphosphate 5'-triphosphate + H2O → H+ + Phosphate + Guanosine 3',5'-bis(diphosphate)  (cytosol)
   Genes: WP_093319347.1 or WP_093321515.1

102. Lipoate-ATP adenylate transferase, EC 2.7.7.63
   ATP + Lipoate → Lipoyl-AMP + Diphosphate  (cytosol)
   Genes: WP_093318739.1

103. Lipoyl-adenylate protein ligase
   Lipoyl-AMP → AMP + Lipoate (protein bound)  (cytosol)
   Genes: WP_093318739.1

104. Lipoyl(octanoyl) transferase
   H+ + Octanoyl-ACP (n-C8:0ACP) → Acyl carrier protein + Octanoate (protein bound)  (cytosol)
   Genes: WP_093320781.1

105. 3-methyl-2-oxobutanoate hydroxymethyltransferase, EC 2.1.2.11
   3-Methyl-2-oxobutanoate + H2O + 5,10-Methylenetetrahydrofolate → 2-Dehydropantoate + 5,6,7,8-Tetrahydrofolate  (cytosol)
   Genes: WP_093320286.1

106. 2-dehydropantoate 2-reductase, EC 1.1.1.169
   2-Dehydropantoate + H+ + NADPH → NADP+ + (R)-Pantoate  (cytosol)
   Genes: WP_093316447.1 or WP_093317608.1 or WP_093318279.1

107. NAD diphosphatase, EC 3.6.1.9
   H2O + NAD+ → AMP + 2 H+ + NMN  (cytosol)
   Genes: WP_093317425.1 or WP_093321740.1

108. Nicotinamide-nucleotide adenylyltransferase, EC 2.7.7.18
   ATP + H+ + NMN → NAD+ + Diphosphate  (cytosol)
   Genes: WP_093318867.1 or WP_093320365.1

109. NAD kinase, EC 2.7.1.23
   ATP + NAD+ → ADP + H+ + NADP+  (cytosol)
   Genes: WP_093317490.1

110. NAD synthase (nh3), EC 6.3.1.5
   ATP + Deamino-NAD+ + Ammonium → AMP + H+ + NAD+ + Diphosphate  (cytosol)
   Genes: WP_093318938.1 or WP_093320826.1

111. Nicotinamidase, EC 3.5.1.19
   H2O + Nicotinamide → Nicotinate + Ammonium  (cytosol)
   Genes: WP_093319525.1 or WP_093322130.1

112. Nicotinic acid mononucleotide pyrophosphorylase, EC 6.3.4.21
   ATP + H2O + Nicotinate + 5-Phospho-alpha-D-ribose 1-diphosphate → ADP + Nicotinate D-ribonucleotide + Phosphate + Diphosphate  (cytosol)
   Genes: WP_093321428.1

113. Octanoate non-lipoylated apo domain ligase
   ATP + H+ + Octanoate (n-C8:0) → AMP + Octanoate (protein bound) + Diphosphate  (cytosol)
   Genes: WP_093318739.1

114. Pyridoxamine kinase, EC 2.7.1.35
   ATP + Pyridoxamine → ADP + H+ + Pyridoxamine 5'-phosphate  (cytosol)
   Genes: WP_093317374.1

115. Ribosylnicotinamide kinase, EC 2.7.1.22
   ATP + N Ribosylnicotinamide C11H15N2O5 → ADP + H+ + NMN  (cytosol)
   Genes: WP_093320365.1

116. Thiamine kinase, EC 2.7.1.89
   ATP + Thiamin → ADP + H+ + Thiamin monophosphate  (cytosol)
   Genes: WP_093318816.1

117. Thiamine-phosphate kinase, EC 2.7.4.16
   ATP + Thiamin monophosphate → ADP + Thiamine diphosphate  (cytosol)
   Genes: WP_093316561.1 or WP_093321355.1

Subsystem: Cofactor and Prosthetic Group Biosynthesis